# Arginine biosynthesis - Anaerococcus prevotii
KEGG pathway apr00220
Organism: Anaerococcus prevotii (Prokaryotes > Bacteria > other Bacillota > Anaerococcus)
Derived from the reference map by orthology, which does not show that the pathway is active here.
Class: Metabolism > Amino acid metabolism

Arginine biosynthesis, ornithine => arginine (module M00844, complete in this genome)
1. Carbamoyl phosphate + L-Ornithine => L-Citrulline. Carbamoyl phosphate + L-Ornithine <=> Orthophosphate + L-Citrulline (R01398, EC 2.1.3.3). Catalysed by ornithine carbamoyltransferase: Apre_0031, Apre_0041.
2. L-Citrulline + L-Aspartate => N-(L-Arginino)succinate. ATP + L-Citrulline + L-Aspartate <=> AMP + Diphosphate + N-(L-Arginino)succinate (R01954, EC 6.3.4.5). Catalysed by argininosuccinate synthase: Apre_0487.
3. N-(L-Arginino)succinate => L-Arginine + Fumarate. N-(L-Arginino)succinate <=> Fumarate + L-Arginine (R01086, EC 4.3.2.1). Catalysed by argininosuccinate lyase: Apre_0488.

Further reactions
* Ammonia => L-Glutamine. ATP + L-Glutamate + Ammonia <=> ADP + Orthophosphate + L-Glutamine (R00253, EC 6.3.1.2). Catalysed by glutamine synthetase: Apre_0442.
* L-Glutamate <=> Ammonia. L-Glutamate + NAD+ + H2O <=> 2-Oxoglutarate + Ammonia + NADH + H+ (R00243, EC 1.4.1.2). Catalysed by glutamate dehydrogenase: Apre_0188.
* Ammonia <=> Carbamoyl phosphate. ATP + Ammonia + HCO3- <=> ADP + Carbamoyl phosphate + H2O (R00150, EC 2.7.2.2). Catalysed by carbamate kinase: Apre_0029, Apre_1429.
* L-Arginine <=> L-Citrulline. L-Arginine + H2O <=> L-Citrulline + Ammonia (R00552, EC 3.5.3.6). Catalysed by arginine deiminase: Apre_0258.
* L-Glutamine => Ammonia. L-Glutamine + H2O <=> L-Glutamate + Ammonia (R00256, EC 3.5.1.2). Catalysed by glutaminase: Apre_0305.
* Urea => Ammonia + HCO3-. Urea + 2 H2O <=> HCO3- + 2 Ammonia (R13420, EC 3.5.1.5). Catalysed by urease subunit alpha: Apre_0727; urease subunit gamma: Apre_0725; urease subunit gamma/beta: Apre_0726.

Modules complete in this genome
* Arginine biosynthesis, ornithine => arginine (M00844)
